Phenylalanine, tyrosine and tryptophan biosynthesis - Paracoccus methylovorus
KEGG pathway pmeh00400
Organism: Paracoccus methylovorus (Prokaryotes > Bacteria > Alphaproteobacteria > Paracoccus)
Projected from a reference pathway through KEGG orthologs, so not all of it need apply to this organism.
Class: Metabolism > Amino acid metabolism

Shikimate pathway, phosphoenolpyruvate + erythrose-4P => chorismate (module M00022, complete in this genome)
(1) Phosphoenolpyruvate + D-Erythrose 4-phosphate => 2-Dehydro-3-deoxy-D-arabino-heptonate 7-phosphate. Phosphoenolpyruvate + D-Erythrose 4-phosphate + H2O <=> 2-Dehydro-3-deoxy-D-arabino-heptonate 7-phosphate + Orthophosphate (R01826, EC 2.5.1.54). Catalysed by 3-deoxy-7-phosphoheptulonate synthase: JWJ88_04650.
(2) 2-Dehydro-3-deoxy-D-arabino-heptonate 7-phosphate => 3-Dehydroquinate. 2-Dehydro-3-deoxy-D-arabino-heptonate 7-phosphate <=> 3-Dehydroquinate + Orthophosphate (R03083, EC 4.2.3.4). Catalysed by 3-dehydroquinate synthase: JWJ88_06030.
(3) 3-Dehydroquinate <=> 3-Dehydroshikimate. 3-Dehydroquinate <=> 3-Dehydroshikimate + H2O (R03084, EC 4.2.1.10). Catalysed by 3-dehydroquinate dehydratase II: aroQ (JWJ88_10615).
(4) 3-Dehydroshikimate <=> Shikimate. Shikimate + NADP+ <=> 3-Dehydroshikimate + NADPH + H+ (R02413, EC 1.1.1.25). Catalysed by shikimate dehydrogenase: JWJ88_10940.
(5) Shikimate => Shikimate 3-phosphate. ATP + Shikimate <=> ADP + Shikimate 3-phosphate (R02412, EC 2.7.1.71). Catalysed by shikimate kinase: JWJ88_06035.
(6) Shikimate 3-phosphate <=> 5-O-(1-Carboxyvinyl)-3-phosphoshikimate. Phosphoenolpyruvate + Shikimate 3-phosphate <=> Orthophosphate + 5-O-(1-Carboxyvinyl)-3-phosphoshikimate (R03460, EC 2.5.1.19). Catalysed by 3-phosphoshikimate 1-carboxyvinyltransferase: aroA (JWJ88_08335).
(7) 5-O-(1-Carboxyvinyl)-3-phosphoshikimate => Chorismate. 5-O-(1-Carboxyvinyl)-3-phosphoshikimate <=> Chorismate + Orthophosphate (R01714, EC 4.2.3.5). Catalysed by chorismate synthase: aroC (JWJ88_14050).

Tryptophan biosynthesis, chorismate => tryptophan (module M00023, complete in this genome)
(1) Chorismate => Anthranilate. Chorismate + Ammonia <=> Anthranilate + Pyruvate + H2O (R00985, EC 4.1.3.27). Catalysed by anthranilate synthase component I: JWJ88_07875; anthranilate synthase component II: JWJ88_07890. Alternatively: Chorismate + L-Glutamine <=> Anthranilate + Pyruvate + L-Glutamate (R00986, EC 4.1.3.27). Catalysed by anthranilate synthase component I: JWJ88_07875; anthranilate synthase component II: JWJ88_07890.
(2) Anthranilate <=> N-(5-Phospho-D-ribosyl)anthranilate. N-(5-Phospho-D-ribosyl)anthranilate + Diphosphate <=> Anthranilate + 5-Phospho-alpha-D-ribose 1-diphosphate (R01073, EC 2.4.2.18). Catalysed by anthranilate phosphoribosyltransferase: trpD (JWJ88_07895).
(3) N-(5-Phospho-D-ribosyl)anthranilate <=> 1-(2-Carboxyphenylamino)-1-deoxy-D-ribulose 5-phosphate (R03509, EC 5.3.1.24). Catalysed by phosphoribosylanthranilate isomerase: JWJ88_18955.
(4) 1-(2-Carboxyphenylamino)-1-deoxy-D-ribulose 5-phosphate <=> Indoleglycerol phosphate. 1-(2-Carboxyphenylamino)-1-deoxy-D-ribulose 5-phosphate <=> Indoleglycerol phosphate + CO2 + H2O (R03508, EC 4.1.1.48). Catalysed by indole-3-glycerol phosphate synthase: trpC (JWJ88_07905).
(5) Indoleglycerol phosphate <=> L-Tryptophan. L-Serine + Indoleglycerol phosphate <=> L-Tryptophan + D-Glyceraldehyde 3-phosphate + H2O (R02722, EC 4.2.1.20). Catalysed by tryptophan synthase alpha chain: JWJ88_19785; tryptophan synthase beta chain: trpB (JWJ88_19380).

Phenylalanine biosynthesis, chorismate => phenylpyruvate => phenylalanine (module M00024, partly present)
(1) Chorismate <=> Prephenate (R01715, EC 5.4.99.5). Catalysed by chorismate mutase: JWJ88_03165.
(2) Prephenate => Phenylpyruvate. Prephenate <=> Phenylpyruvate + H2O + CO2 (R01373, EC 4.2.1.51). Catalysed by prephenate dehydratase: JWJ88_04370.
(3) Phenylpyruvate <=> L-Phenylalanine. L-Phenylalanine + 2-Oxoglutarate <=> Phenylpyruvate + L-Glutamate (R00694, EC 2.6.1.1, 2.6.1.9). Catalysed by aspartate aminotransferase: JWJ88_03435; aspartate aminotransferase: JWJ88_02290; histidinol-phosphate aminotransferase: JWJ88_12370, JWJ88_02405, JWJ88_05310.

Further reactions
- Prephenate <=> 3-(4-Hydroxyphenyl)pyruvate. Prephenate + NAD+ <=> 3-(4-Hydroxyphenyl)pyruvate + CO2 + NADH + H+ (R01728, EC 1.3.1.12). Catalysed by cyclohexadieny/prephenate dehydrogenase: JWJ88_05305.
- 3-(4-Hydroxyphenyl)pyruvate <=> L-Tyrosine. L-Tyrosine + 2-Oxoglutarate <=> 3-(4-Hydroxyphenyl)pyruvate + L-Glutamate (R00734, EC 2.6.1.1, 2.6.1.9). Catalysed by aspartate aminotransferase: JWJ88_03435; aspartate aminotransferase: JWJ88_02290; histidinol-phosphate aminotransferase: JWJ88_12370, JWJ88_02405, JWJ88_05310.
- L-Arogenate => L-Tyrosine. L-Arogenate + NAD+ <=> L-Tyrosine + CO2 + NADH + H+ (R00732, EC 1.3.1.43). Catalysed by cyclohexadieny/prephenate dehydrogenase: JWJ88_05305.
- L-Arogenate => L-Phenylalanine. L-Arogenate <=> L-Phenylalanine + H2O + CO2 (R00691, EC 4.2.1.51). Catalysed by prephenate dehydratase: JWJ88_04370.
- Indoleglycerol phosphate <=> Indole. Indoleglycerol phosphate <=> Indole + D-Glyceraldehyde 3-phosphate (R02340, EC 4.2.1.20). Catalysed by tryptophan synthase alpha chain: JWJ88_19785; tryptophan synthase beta chain: trpB.
- Indole => L-Tryptophan. L-Serine + Indole <=> L-Tryptophan + H2O (R00674, EC 4.2.1.20). Catalysed by tryptophan synthase alpha chain: JWJ88_19785; tryptophan synthase beta chain: trpB.

Modules complete in this genome
- Shikimate pathway, phosphoenolpyruvate + erythrose-4P => chorismate (M00022)
- Tryptophan biosynthesis, chorismate => tryptophan (M00023)
